Pathway: ABC transporters - Abrus precatorius (Indian licorice)
KEGG pathway aprc02010
Organism: Abrus precatorius (Indian licorice) (Eukaryotes > Plants > Eudicots > Pea family)
Genes are placed on KEGG's reference pathway by orthology. The organism may not use every step.
Class: Environmental Information Processing > Membrane transport

Genes:
- 113861436: ABC transporter [K05643]
- 113867165: ABC transporter [K05657]
- 113846779: ABC transporter
- 113848073: ABC transporter
- 113848260: ABC transporter
- 113848957: ABC transporter
- 113849234: ABC transporter
- 113851311: putative multidrug resistance protein [K05658; EC 7.6.2.2]
- 113851498: ABC transporter
- 113852127: ABC transporter
- 113857759: ABC transporter
- 113858095: putative multidrug resistance protein [K05658; EC 7.6.2.2]
- 113858603: ABC transporter
- 113861803: ABC transporter
- 113862750: ABC transporter
- 113862993: ABC transporter
- 113866805: putative ABC transporter
- 113867253: ABC transporter
- 113867462: ABC transporter
- 113867613: ABC transporter
- 113868562: ABC transporter
- 113870802: ABC transporter
- 113871162: ABC transporter
- 113873374: ABC transporter
- 113874703: ABC transporter
- 113874704: ABC transporter
- 113848468: ABC transporter [K05662]
- 113853716: ABC transporter [K05674]
